# MYH7B
Organism: Homo sapiens

Predicted complexes listed under this subunit:
MYH7B, HADHA [hu.MAP2]
MYH7B, CKB, TPM4 [hu.MAP]
MYH7B, LRRCC1, SLC25A31 [hu.MAP3]
MYH7B, ATP2C2, C5orf24, CHFR [hu.MAP3]
MYH7B, AP4M1, AP4E1, AP4S1, AP4B1 [hu.MAP3]
MYH7B, ATP2C2, C5orf24, CHFR, PKNOX2 [hu.MAP3]
MYH7B, ATP2C2, ATP1A4, C5orf24, SETD7, CHFR, LRRCC1 [hu.MAP3]
MYH7B, ATP2C2, RLN2, ACTN3, ATP1A4, C5orf24, SETD7, CHFR [hu.MAP3]
MYH7B, AP4M1, PDE4B, CLEC4G, TEPSIN, DISC1, AP4E1, AP4S1, AP4B1 [hu.MAP3]
MYH7B, ATP2C2, RLN2, ACTN3, ATP1A4, C5orf24, SETD7, CHFR, LRRCC1, AP4B1 [hu.MAP3]